# Cell cycle organisation > cytokinesis > phragmoplast microtubule organization > microtubule-associated protein (MAP65-3)

Organism: Setaria viridis
Source: MapMan bin assignment (PLAZA 5.0)

Genes assigned to this bin (1):
- LOC117856014 (65-kDa microtubule-associated protein 3)

Identifier: 13.4.3.5
Parent bin: Cell cycle organisation > cytokinesis > phragmoplast microtubule organization
